Alpha-ribazole biosynthesis in Pseudomonas cavernicola

Class: Nucleoside biosynthesis. Proteins placed by automatic annotation (unreviewed entries).

Sub-pathway: alpha-ribazole from 5,6-dimethylbenzimidazole
Step 1 of 2: nicotinate-nucleotide--dimethylbenzimidazole phosphoribosyltransferase (EC 2.4.2.21). Genes: cobT (D3879_12145, A0A418XNB4)
  5,6-dimethylbenzimidazole + nicotinate beta-D-ribonucleotide = alpha-ribazole 5'-phosphate + nicotinate + H(+) [RHEA:11196]
